L-phenylalanine biosynthesis in Parasphingopyxis marina

Class: Amino-acid biosynthesis. Proteins placed by automatic annotation (unreviewed entries).

Sub-pathway: phenylpyruvate from prephenate
Step 1 of 1: prephenate dehydratase (EC 4.2.1.51). Genes: H6P80_15700 (A0A842I2T1)
  prephenate + H(+) = 3-phenylpyruvate + CO2 + H2O [RHEA:21648]
